# AALP_AA8G437500 targets

Organism: Arabis alpina
Source: PlantRegMap
Method: promoter motif matches that lie in conserved elements or pass the FunTFBS conservation filter

Targets with a functional binding site (FunTFBS) (40):
AALP_AA1G074600, AALP_AA1G187200, AALP_AA1G311000, AALP_AA1G325000, AALP_AA2G035400, AALP_AA2G104100, AALP_AA2G145000, AALP_AA2G196000, AALP_AA3G096800, AALP_AA3G161900, AALP_AA3G179200, AALP_AA3G180500, AALP_AA3G199200, AALP_AA4G072600, AALP_AA4G107100, AALP_AA4G138300, AALP_AA4G165400, AALP_AA4G166600, AALP_AA4G257500, AALP_AA4G271300, AALP_AA5G000900, AALP_AA5G084600, AALP_AA5G085700, AALP_AA5G151400, AALP_AA5G201600,
AALP_AA6G087600, AALP_AA6G181100, AALP_AA6G275200, AALP_AA6G316700, AALP_AA8G141300, AALP_AA8G141400, AALP_AA8G209400, AALP_AA8G213500, AALP_AA8G216900, AALP_AA8G236200, AALP_AA8G370100, AALP_AA8G390300, AALP_AAs46730U000100, AALP_AAs48501U000100, AALP_AAs49083U000200

Targets with a motif in a conserved element (91):
AALP_AA1G006800, AALP_AA1G007200, AALP_AA1G017600, AALP_AA1G090300, AALP_AA1G104400, AALP_AA1G112000, AALP_AA1G160500, AALP_AA1G176400, AALP_AA1G201600, AALP_AA1G231000, AALP_AA1G234000, AALP_AA1G275000, AALP_AA1G312000, AALP_AA1G320700, AALP_AA2G079300, AALP_AA2G103200, AALP_AA2G141600, AALP_AA2G210400, AALP_AA2G216200, AALP_AA3G046200, AALP_AA3G056800, AALP_AA3G057200, AALP_AA3G090700, AALP_AA3G106800, AALP_AA3G221100,
AALP_AA3G239700, AALP_AA3G256900, AALP_AA3G259900, AALP_AA3G327900, AALP_AA3G332600, AALP_AA4G036700, AALP_AA4G070700, AALP_AA4G110800, AALP_AA4G177300, AALP_AA4G194200, AALP_AA4G220700, AALP_AA4G233500, AALP_AA5G023500, AALP_AA5G047800, AALP_AA5G076800, AALP_AA5G095500, AALP_AA5G119300, AALP_AA5G120100, AALP_AA5G191300, AALP_AA5G217900, AALP_AA5G245900, AALP_AA6G013200, AALP_AA6G079000, AALP_AA6G095900, AALP_AA6G121500,
AALP_AA6G154900, AALP_AA6G180300, AALP_AA6G208500, AALP_AA6G254200, AALP_AA6G257300, AALP_AA6G259700, AALP_AA6G275300, AALP_AA6G279800, AALP_AA6G312800, AALP_AA6G319000, AALP_AA6G335400, AALP_AA7G064000, AALP_AA7G077400, AALP_AA7G086600, AALP_AA7G192800, AALP_AA7G208500, AALP_AA7G253800, AALP_AA7G269000, AALP_AA8G030700, AALP_AA8G040400, AALP_AA8G063900, AALP_AA8G067000, AALP_AA8G069700, AALP_AA8G071600, AALP_AA8G104400,
AALP_AA8G127900, AALP_AA8G237500, AALP_AA8G260000, AALP_AA8G309800, AALP_AA8G331700, AALP_AA8G389600, AALP_AA8G389700, AALP_AA8G397500, AALP_AA8G414800, AALP_AA8G485300, AALP_AAs61025U000200, AALP_AAs61025U000300, AALP_AAs62367U000500, AALP_AAs62663U000200, AALP_AAs65400U000200, AALP_AAs66884U000200
